AGORA2 Clostridium stercorarium subsp thermolacticum DSM 2910: Purine catabolism
Organism: Clostridium stercorarium subsp thermolacticum DSM 2910
8 reactions and 5 genes.

- 5-amino-1-(5-phospho-D-ribosyl)imidazole-4-carboxylate + H+ -> 5-amino-1-(5-phospho-D-ribosyl)imidazole + CO2 in the cytosol. 5aizc decarboxylase (EC 4.1.1.21), encoded by (CSTERTH_RS10250 and unknown gene) or CSTERTH_RS10250.
- Adenosine + H2O -> Adenine + D-ribose in the cytosol. adenosine hydrolase (EC 3.2.2.8), encoded by CSTERTH_RS11220.
- 2-deoxyadenosine + phosphate <-> 2-Deoxy-D-ribose 1-phosphate + Adenine in the cytosol. Purine-Nucleoside Phosphorylase (Deoxyadenosine) (EC 2.4.2.1), encoded by CSTERTH_RS10610.
- Deoxyguanosine + phosphate <-> 2-Deoxy-D-ribose 1-phosphate + Guanine in the cytosol. Purine-Nucleoside Phosphorylase (Deoxyguanosine) (EC 2.4.2.1, 2.4.2.4), encoded by CSTERTH_RS10610.
- Deoxyinosine + phosphate <-> 2-Deoxy-D-ribose 1-phosphate + Hypoxanthine in the cytosol. Purine-Nucleoside Phosphorylase (Deoxyinosine) (EC 2.4.2.1, 2.4.2.4), encoded by CSTERTH_RS10610.
- Inosine + phosphate <-> Hypoxanthine + alpha-D-Ribose 1-phosphate in the cytosol. Purine-Nucleoside Phosphorylase (Inosine) (EC 2.4.2.1, 2.4.2.15), encoded by CSTERTH_RS10610.
- Guanosine + phosphate <-> Guanine + alpha-D-Ribose 1-phosphate in the cytosol. Purine-Nucleoside Phosphorylase (Guanosine) (EC 2.4.2.1, 2.4.2.15), encoded by CSTERTH_RS10610.
- Diphosphate + Xanthosine 5-phosphate <-> 5-Phospho-alpha-D-ribose 1-diphosphate + Xanthine in the cytosol. Xanthine phosphoribosyltransferase, reversible (EC 2.4.2.22, 2.4.2.8), encoded by CSTERTH_RS12955 or CSTERTH_RS07760.